Organism: Veillonella dispar ATCC 17748. Proteins placed by automatic annotation (unreviewed entries).

Member: UDP-glucose 4-epimerase (EC 5.1.3.2). Genes: galE (VEIDISOL_01421, C4FQ73)
  UDP-alpha-D-glucose = UDP-alpha-D-galactose [RHEA:22168]

Pathway: galactose metabolism (carbohydrate metabolism) in Veillonella dispar ATCC 17748.
